A KEGG organism pathway
Organism: Cyanidioschyzon merolae (Eukaryotes > Plants > Red algae > Bangiophyceae)
Derived from the reference map by orthology, which does not show that the pathway is active here.

Reaction sequence 1:
1) Phosphatidylethanolamine => Phosphatidyl-N-methylethanolamine. S-Adenosyl-L-methionine + Phosphatidylethanolamine <=> S-Adenosyl-L-homocysteine + Phosphatidyl-N-methylethanolamine (R02056, EC 2.1.1.17). Catalysed by phosphatidylethanolamine N-methyltransferase: CYME_CMF090C.
2) Phosphatidyl-N-methylethanolamine => Phosphatidyl-N-dimethylethanolamine. S-Adenosyl-L-methionine + Phosphatidyl-N-methylethanolamine <=> S-Adenosyl-L-homocysteine + Phosphatidyl-N-dimethylethanolamine (R03424, EC 2.1.1.71). Catalysed by phosphatidyl-N-methylethanolamine N-methyltransferase: CYME_CMP111C.
3) Phosphatidyl-N-dimethylethanolamine => Phosphatidylcholine. S-Adenosyl-L-methionine + Phosphatidyl-N-dimethylethanolamine <=> S-Adenosyl-L-homocysteine + Phosphatidylcholine (R01320, EC 2.1.1.71). Catalysed by phosphatidyl-N-methylethanolamine N-methyltransferase: CYME_CMP111C.

Reaction sequence 2 (genes listed for only part of it):
1) Ethanolamine => Ethanolamine phosphate. Reaction R01468. No gene is listed for this step.
2) Ethanolamine phosphate => CDP-ethanolamine. CTP + Ethanolamine phosphate <=> Diphosphate + CDP-ethanolamine (R02038, EC 2.7.7.14). Catalysed by ethanolamine-phosphate cytidylyltransferase: CYME_CMS052C.
3) CDP-ethanolamine => Phosphatidylethanolamine. CDP-ethanolamine + 1,2-Diacyl-sn-glycerol <=> CMP + Phosphatidylethanolamine (R02057, EC 2.7.8.1). Catalysed by ethanolaminephosphotransferase: CYME_CMF133C.

Reaction sequence 3 (genes listed for only part of it):
1) Phosphatidate => CDP-diacylglycerol. CTP + Phosphatidate <=> Diphosphate + CDP-diacylglycerol (R01799, EC 2.7.7.41). Catalysed by phosphatidate cytidylyltransferase: CYME_CMN215C.
2) CDP-diacylglycerol => Phosphatidylserine. Reaction R01800. No gene is listed for this step.
3) Phosphatidylserine => Phosphatidylethanolamine. Phosphatidylserine <=> Phosphatidylethanolamine + CO2 (R02055, EC 4.1.1.65). Catalysed by phosphatidylserine decarboxylase: CYME_CMK243C.

Further reactions:
* Phosphatidate => 1,2-Diacyl-sn-glycerol. Phosphatidate + H2O <=> 1,2-Diacyl-sn-glycerol + Orthophosphate (R02239, EC 3.1.3.4). Catalysed by phospholipid phosphatase: CYME_CMR054C; phosphatidate phosphatase LPIN: CYME_CMN061C; diacylglycerol diphosphate phosphatase / phosphatidate phosphatase: CYME_CMR488C.
* 1,2-Diacyl-sn-glycerol => Phosphatidate. ATP + 1,2-Diacyl-sn-glycerol <=> ADP + Phosphatidate (R02240, EC 2.7.1.107). Catalysed by diacylglycerol kinase (ATP): CYME_CMK069C.
* Phosphatidylcholine => 1-Acyl-sn-glycero-3-phosphocholine. Phosphatidylcholine + H2O <=> 1-Acyl-sn-glycero-3-phosphocholine + Fatty acid (R01315, EC 3.1.1.4). Catalysed by TAG lipase / steryl ester hydrolase / phospholipase A2 / LPA acyltransferase: CYME_CMJ049C.
* 1-Acyl-sn-glycero-3-phosphocholine => Phosphatidylcholine. Acyl-CoA + 1-Acyl-sn-glycero-3-phosphocholine <=> CoA + Phosphatidylcholine (R01318, EC 2.3.1.23). Catalysed by lysophosphatidylcholine acyltransferase / lyso-PAF acetyltransferase: CYME_CMR130C, CYME_CMS008C; lysophospholipid acyltransferase: CYME_CMI139C.
* sn-Glycerol 3-phosphate <=> Glycerone phosphate. sn-Glycerol 3-phosphate + NAD+ <=> Glycerone phosphate + NADH + H+ (R00842, EC 1.1.1.8). Catalysed by glycerol-3-phosphate dehydrogenase (NAD+): CYME_CMD113C, CYME_CMR476C.
* 1-Acyl-sn-glycerol 3-phosphate => Phosphatidate. Phosphatidate + CoA <=> 1-Acyl-sn-glycerol 3-phosphate + Acyl-CoA (R02241, EC 2.3.1.51). Catalysed by 1-acyl-sn-glycerol-3-phosphate acyltransferase: CYME_CMF185C; lysophospholipid acyltransferase: CYME_CMI139C; TAG lipase / steryl ester hydrolase / phospholipase A2 / LPA acyltransferase: CYME_CMJ049C.
* sn-Glycerol 3-phosphate <=> Glycerone phosphate. sn-Glycerol 3-phosphate + FAD <=> Glycerone phosphate + FADH2 (R00848, EC 1.1.5.3). Catalysed by glycerol-3-phosphate dehydrogenase: CYME_CML209C.
* sn-Glycerol 3-phosphate => 1-Acyl-sn-glycerol 3-phosphate. sn-Glycerol 3-phosphate + Acyl-CoA <=> 1-Acyl-sn-glycerol 3-phosphate + CoA (R00851, EC 2.3.1.15). Catalysed by glycerol-3-phosphate O-acyltransferase: CYME_CMJ027C; glycerol-3-phosphate O-acyltransferase 3/4: CYME_CMA017C, CYME_CMK217C.
* CDP-glycerol => sn-Glycerol 3-phosphate. CDP-glycerol + H2O <=> CMP + sn-Glycerol 3-phosphate (R00855, EC 3.6.1.16). Catalysed by manganese-dependent ADP-ribose/CDP-alcohol diphosphatase: CYME_CMQ308C.
* 2-Acyl-sn-glycero-3-phosphocholine => sn-Glycero-3-phosphocholine. 2-Acyl-sn-glycero-3-phosphocholine + H2O <=> sn-Glycero-3-phosphocholine + Fatty acid (R02747, EC 3.1.1.5). Catalysed by lysophospholipase II: CYME_CMF176C.
* Phosphatidylethanolamine => 1-Acyl-sn-glycero-3-phosphoethanolamine. Phosphatidylethanolamine + H2O <=> 1-Acyl-sn-glycero-3-phosphoethanolamine + Fatty acid (R02053, EC 3.1.1.4). Catalysed by TAG lipase / steryl ester hydrolase / phospholipase A2 / LPA acyltransferase: CYME_CMJ049C.
* 1-Acyl-sn-glycero-3-phosphoethanolamine => Phosphatidylethanolamine. Phosphatidylethanolamine + CoA <=> 1-Acyl-sn-glycero-3-phosphoethanolamine + Acyl-CoA (R04480, EC 2.3.1.23). Catalysed by lysophospholipid acyltransferase: CYME_CMI139C.
* 2-Acyl-sn-glycero-3-phosphoethanolamine => sn-Glycero-3-phosphoethanolamine. 2-Acyl-sn-glycero-3-phosphoethanolamine + H2O <=> Fatty acid + sn-Glycero-3-phosphoethanolamine (R03417, EC 3.1.1.5). Catalysed by lysophospholipase II: CYME_CMF176C.
* CDP-diacylglycerol + Phosphatidylglycerol => Cardiolipin. Phosphatidylglycerol + CDP-diacylglycerol <=> Cardiolipin + CMP (R02030, EC 2.7.8.41). Catalysed by cardiolipin synthase (CMP-forming): CYME_CMN196C.
* Cardiolipin => Monolysocardiolipin. Cardiolipin + H2O <=> Monolysocardiolipin + Fatty acid (R09038, EC 3.1.1.-). Catalysed by cardiolipin-specific phospholipase: CYME_CML191C.
* Monolysocardiolipin => Cardiolipin. Acyl-CoA + Monolysocardiolipin <=> CoA + Cardiolipin (R09037, EC 2.3.1.-). Catalysed by monolysocardiolipin acyltransferase: CYME_CMP142C.
* CDP-diacylglycerol => 1-Phosphatidyl-D-myo-inositol. CDP-diacylglycerol + myo-Inositol <=> CMP + 1-Phosphatidyl-D-myo-inositol (R01802, EC 2.7.8.11). Catalysed by CDP-diacylglycerol--inositol 3-phosphatidyltransferase: CYME_CMM125C.
* 1-Acylglycerophosphoinositol => 1-Phosphatidyl-D-myo-inositol. Acyl-CoA + 1-Acylglycerophosphoinositol <=> CoA + 1-Phosphatidyl-D-myo-inositol (R09034, EC 2.3.1.-). Catalysed by lysophospholipid acyltransferase: CYME_CMI139C.
* 1-Acyl-sn-glycero-3-phosphoserine => Phosphatidylserine. Acyl-CoA + 1-Acyl-sn-glycero-3-phosphoserine <=> CoA + Phosphatidylserine (R09035, EC 2.3.1.-). Catalysed by lysophospholipid acyltransferase: CYME_CMI139C.
* 1-Acyl-sn-glycero-3-phosphoglycerol => Phosphatidylglycerol. Acyl-CoA + 1-Acyl-sn-glycero-3-phosphoglycerol <=> CoA + Phosphatidylglycerol (R09036, EC 2.3.1.-). Catalysed by lysophosphatidylcholine acyltransferase / lyso-PAF acetyltransferase: CYME_CMR130C, CYME_CMS008C; lysophospholipid acyltransferase: CYME_CMI139C.

Compounds on the reference map, across all species:
Acyl-CoA; L-Serine; Acetaldehyde; sn-Glycerol 3-phosphate; Glycerone phosphate; Choline; Phosphatidylcholine; Ethanolamine; CDP-diacylglycerol; CDP-choline; Phosphatidylglycerol; Ethanolamine phosphate; Phosphatidylethanolamine; Phosphatidate; CDP-glycerol; CDP-ethanolamine; Choline phosphate; sn-Glycerol 1-phosphate; 1,2-Diacyl-sn-glycerol; sn-Glycero-3-phosphocholine; 1-Acyl-sn-glycerol 3-phosphate; 1-Phosphatidyl-D-myo-inositol; N-Methylethanolamine phosphate; sn-Glycero-3-phosphoethanolamine; Phosphatidyl-N-methylethanolamine; Acetylcholine; Phosphatidylserine; Acylglycerone phosphate; 1-Acylglycerophosphoinositol; L-Serine-phosphoethanolamine; Phosphatidylglycerophosphate; 2-Acyl-sn-glycerol 3-phosphate; 1-Acyl-sn-glycero-3-phosphocholine; 2-Acyl-sn-glycero-3-phosphocholine; Phosphatidyl-N-dimethylethanolamine; 1-Acyl-sn-glycero-3-phosphoethanolamine; 3-(O-Geranylgeranyl)-sn-glycerol 1-phosphate; 2,3-Bis-(O-geranylgeranyl)-sn-glycerol 1-phosphate; 2-Acyl-sn-glycero-3-phosphoethanolamine; 2-Acyl-sn-glycero-3-phosphoserine; Aminoacyl-phosphatidylglycerol; Cardiolipin; Triethanolamine; Diethanolamine; Phosphodimethylethanolamine; CDP-2,3-bis-(O-geranylgeranyl)-sn-glycerol; 1-Acyl-sn-glycero-3-phosphoserine; 1-Acyl-sn-glycero-3-phosphoglycerol; Monolysocardiolipin; Diacylglycerylhomoserine; Diacylglyceryl-N,N,N-trimethylhomoserine; 2,3-Bis-(O-geranylgeranyl)-sn-glycero-1-phospho-L-serine; 2,3-Bis-(O-phytanyl)-sn-glycerol 1-phosphate; Heptaprenylglyceryl phosphate; Heptaprenylglycerol; Diacetylheptaprenylglycerol

The pathway described above: Glycerophospholipid metabolism - Cyanidioschyzon merolae
KEGG pathway cme00564
Class: Metabolism > Lipid metabolism

Modules complete in this genome:
* Phosphatidylcholine (PC) biosynthesis, PE => PC (M00091)

Related pathways:
* Glycolysis / Gluconeogenesis; Glycine, serine and threonine metabolism; Glycerolipid metabolism; Inositol phosphate metabolism; Ether lipid metabolism; Pyruvate metabolism
